# Pantothenate and CoA biosynthesis - Streptomyces paludis
KEGG pathway spad00770
Organism: Streptomyces paludis (Prokaryotes > Bacteria > Actinomycetota > Streptomyces)
Genes are placed on KEGG's reference pathway by orthology. The organism may not use every step.
Class: Metabolism > Metabolism of cofactors and vitamins

Coenzyme A biosynthesis, pantothenate => CoA (module M00120, complete in this genome):
1. Pantothenate => D-4'-Phosphopantothenate. ATP + Pantothenate <=> ADP + D-4'-Phosphopantothenate (R03018, EC 2.7.1.33). Catalysed by type I pantothenate kinase: DVK44_11695; type III pantothenate kinase: DVK44_13240.
2. D-4'-Phosphopantothenate => (R)-4'-Phosphopantothenoyl-L-cysteine. CTP + D-4'-Phosphopantothenate + L-Cysteine <=> CMP + Diphosphate + (R)-4'-Phosphopantothenoyl-L-cysteine (R04231, EC 6.3.2.5). Catalysed by phosphopantothenoylcysteine decarboxylase / phosphopantothenate---cysteine ligase: coaBC (DVK44_03220).
3. (R)-4'-Phosphopantothenoyl-L-cysteine => Pantetheine 4'-phosphate. (R)-4'-Phosphopantothenoyl-L-cysteine <=> Pantetheine 4'-phosphate + CO2 (R03269, EC 4.1.1.36). Catalysed by phosphopantothenoylcysteine decarboxylase / phosphopantothenate---cysteine ligase: coaBC.
4. Pantetheine 4'-phosphate <=> Dephospho-CoA. ATP + Pantetheine 4'-phosphate <=> Diphosphate + Dephospho-CoA (R03035, EC 2.7.7.3). Catalysed by pantetheine-phosphate adenylyltransferase: DVK44_25820.
5. Dephospho-CoA => CoA. ATP + Dephospho-CoA <=> ADP + CoA (R00130, EC 2.7.1.24). Catalysed by dephospho-CoA kinase: DVK44_05865.

Pantothenate biosynthesis, valine/L-aspartate => pantothenate (module M00119, partly present):
1. L-Valine <=> 3-Methyl-2-oxobutanoic acid. L-Valine + 2-Oxoglutarate <=> 3-Methyl-2-oxobutanoic acid + L-Glutamate (R01214, EC 2.6.1.42). Catalysed by branched-chain amino acid aminotransferase: DVK44_03530, DVK44_25610.
2. 3-Methyl-2-oxobutanoic acid => 2-Dehydropantoate. 5,10-Methylenetetrahydrofolate + 3-Methyl-2-oxobutanoic acid + H2O <=> Tetrahydrofolate + 2-Dehydropantoate (R01226, EC 2.1.2.11). Catalysed by 3-methyl-2-oxobutanoate hydroxymethyltransferase: panB (DVK44_07155).
3. 2-Dehydropantoate <=> (R)-Pantoate. (R)-Pantoate + NADP+ <=> 2-Dehydropantoate + NADPH + H+ (R02472, EC 1.1.1.169). Catalysed by 2-dehydropantoate 2-reductase: DVK44_01280, DVK44_28670.
4. New starting compound: L-Aspartate => beta-Alanine. Reaction R00489. No gene is listed for this step.
5. (R)-Pantoate + beta-Alanine => Pantothenate. ATP + (R)-Pantoate + beta-Alanine <=> AMP + Diphosphate + Pantothenate (R02473, EC 6.3.2.1). Catalysed by pantoate--beta-alanine ligase: DVK44_13255.

Further reactions:
3-Aminopropanal => beta-Alanine. 3-Aminopropanal + NAD+ + H2O <=> beta-Alanine + NADH + H+ (R00904, EC 1.2.1.3). Catalysed by aldehyde dehydrogenase (NAD+): DVK44_13440, DVK44_22240.
CoA + Apo-[acyl-carrier protein] => Acyl-carrier protein + Adenosine 3',5'-bisphosphate. CoA + Apo-[acyl-carrier protein] <=> Adenosine 3',5'-bisphosphate + Acyl-carrier protein (R01625, EC 2.7.8.7, 2.7.8.-). Catalysed by holo-[acyl-carrier protein] synthase: DVK44_11685; 4'-phosphopantetheinyl transferase: DVK44_31015, DVK44_32400, DVK44_21895.
Pyruvate => (S)-2-Acetolactate. (S)-2-Acetolactate + CO2 <=> 2 Pyruvate (R00226, EC 2.2.1.6). Catalysed by acetolactate synthase I/II/III large subunit: DVK44_33600, DVK44_34570, DVK44_09960, DVK44_25550; acetolactate synthase I/III small subunit: DVK44_25555.
(S)-2-Acetolactate => (R)-2,3-Dihydroxy-3-methylbutanoate. (R)-2,3-Dihydroxy-3-methylbutanoate + NADP+ <=> (S)-2-Acetolactate + NADPH + H+ (R04439, EC 1.1.1.86). Catalysed by ketol-acid reductoisomerase: DVK44_25560.
(R)-2,3-Dihydroxy-3-methylbutanoate => 3-Methyl-2-oxobutanoic acid. (R)-2,3-Dihydroxy-3-methylbutanoate <=> 3-Methyl-2-oxobutanoic acid + H2O (R04441, EC 4.2.1.9). Catalysed by dihydroxy-acid dehydratase: DVK44_13090.
5,6-Dihydrouracil => 3-Ureidopropionate. 5,6-Dihydrouracil + H2O <=> 3-Ureidopropionate (R02269, EC 3.5.2.2). Catalysed by dihydropyrimidinase: hydA (DVK44_29340).
3-Ureidopropionate => beta-Alanine. 3-Ureidopropionate + H2O <=> beta-Alanine + CO2 + Ammonia (R00905, EC 3.5.1.6). Catalysed by beta-ureidopropionase: DVK44_29330; beta-ureidopropionase / N-carbamoyl-L-amino-acid hydrolase: DVK44_11490, DVK44_27985.
Pantetheine => Pantetheine 4'-phosphate. ATP + Pantetheine <=> ADP + Pantetheine 4'-phosphate (R02971, EC 2.7.1.33). Catalysed by type I pantothenate kinase: DVK44_11695; type III pantothenate kinase: DVK44_13240.
N-((R)-Pantothenoyl)-L-cysteine => (R)-4'-Phosphopantothenoyl-L-cysteine. ATP + N-((R)-Pantothenoyl)-L-cysteine <=> ADP + (R)-4'-Phosphopantothenoyl-L-cysteine (R04391, EC 2.7.1.33). Catalysed by type I pantothenate kinase: DVK44_11695; type III pantothenate kinase: DVK44_13240.

Compounds on the reference map, across all species:
CoA; Pyruvate; L-Aspartate; Adenosine 3',5'-bisphosphate; L-Cysteine; beta-Alanine; Uracil; 3-Methyl-2-oxobutanoic acid; L-Valine; Acyl-carrier protein; 5,6-Dihydrouracil; (R)-Pantoate; Spermine; Pantetheine; Pantothenate; Dephospho-CoA; 2-Dehydropantoate; (R)-4-Dehydropantoate; (R)-3,3-Dimethylmalate; Pantetheine 4'-phosphate; 3-Ureidopropionate; D-4'-Phosphopantothenate; Apo-[acyl-carrier protein]; N-((R)-Pantothenoyl)-L-cysteine; (R)-2,3-Dihydroxy-3-methylbutanoate; (R)-4'-Phosphopantothenoyl-L-cysteine; 3-Aminopropanal; Pantothenol; (S)-2-Acetolactate; (R)-4-Phosphopantoate

Modules complete in this genome:
Valine/isoleucine biosynthesis, pyruvate => valine / 2-oxobutanoate => isoleucine (M00019)
Coenzyme A biosynthesis, pantothenate => CoA (M00120)

Related pathways:
Glycolysis / Gluconeogenesis; Pyrimidine metabolism; Alanine, aspartate and glutamate metabolism; Cysteine and methionine metabolism; Arginine and proline metabolism; beta-Alanine metabolism; Propanoate metabolism
